One subsystem of Path2Models BMID000000141085, a genome-scale metabolic model of Emericella nidulans (strain FGSC A4 / ATCC 38163 / CBS 112.46 / NRRL 194 / M139): 60 reactions and 58 genes.
The model assigns no subsystems; reactions are grouped by the KEGG pathway of their KEGG reaction, so a group may be only a fragment of its pathway. Arrows are two-way because the pipeline did not curate directions.

1. (S)-dihydroorotate:fumarate oxidoreductase, EC 1.3.98.1
   orotate + succinate(2-) <-> (S)-dihydroorotate + fumarate(2-)  (intracellular)
   Genes: AN5909_2

2. (S)-dihydroorotate amidohydrolase, EC 3.5.2.3
   H2O + (S)-dihydroorotate <-> H(+) + N-carbamoyl-L-aspartate(2-)  (intracellular)
   Genes: AN0961_2

3. carbamoyl-phosphate:L-aspartate carbamoyltransferase, EC 2.1.3.2
   H(+) + N-carbamoyl-L-aspartate(2-) + phosphate <-> carbamoyl phosphate(2-) + L-aspartate(1-)  (intracellular)
   Genes: AN0565_2

4. hydrogen-carbonate:L-glutamine amido-ligase (ADP-forming, carbamate-phosphorylating), EC 6.3.5.5
   H2O + 2 ATP + L-glutamine zwitterion + bicarbonate <-> 2 H(+) + carbamoyl phosphate(2-) + 2 ADP + L-glutamate + phosphate  (intracellular)
   Genes: AN0565_2 or AN2243_2 or AN5999_2

5. UTP:L-glutamine amido-ligase (ADP-forming), EC 6.3.4.2
   2 H(+) + CTP(3-) + ADP + L-glutamate + phosphate <-> UTP (3-) + H2O + ATP + L-glutamine zwitterion  (intracellular)
   Genes: AN0490_2

6. UTP:RNA uridylyltransferase, EC 2.7.7.48, 2.7.7.52, 2.7.7.6
   diphosphate(3-) + A 3'-phosphopolynucleotide <-> UTP (3-) + A 3'-phosphopolynucleotide  (intracellular)
   Genes: AN0192_2 or AN0321_2 or AN0752_2 or AN0809_2 or AN1447_2 or AN1521_2 or AN2235_2 or AN2283_2 or AN2415_2 or AN2512_2 or AN2747_2 or AN3933_2 or AN4219_2 or AN4269_2 or AN6252_2 or AN6558_2 or AN8272_2 or AN9102_2 or AN9120_2 or AN9125_2

7. CTP:RNA cytidylyltransferase (DNA-directed), EC 2.7.7.48, 2.7.7.6
   A 3'-phosphopolynucleotide + CTP(3-) <-> diphosphate(3-) + A 3'-phosphopolynucleotide  (intracellular)
   Genes: AN0192_2 or AN0321_2 or AN0752_2 or AN0809_2 or AN1447_2 or AN1521_2 or AN2235_2 or AN2283_2 or AN2415_2 or AN2512_2 or AN2747_2 or AN3933_2 or AN4219_2 or AN4269_2 or AN6252_2 or AN6558_2 or AN8272_2 or AN9102_2 or AN9120_2 or AN9125_2

8. Orotidine-5'-phosphate:diphosphate phospho-alpha-D-ribosyl-transferase, EC 2.4.2.10
   orotate + 5-phosphoribosyl diphosphate <-> diphosphate(3-) + orotidine 5'-phosphate(3-)  (intracellular)
   Genes: AN5884_2

9. orotidine-5'-phosphate carboxy-lyase (UMP-forming), EC 4.1.1.23
   H(+) + orotidine 5'-phosphate(3-) <-> CO(2) + UMP(2-)  (intracellular)
   Genes: AN6157_2

10. ATP:UMP phosphotransferase, EC 2.7.4.14, 2.7.4.22, 2.7.4.25, 2.7.4.4
   UDP + ADP <-> ATP + UMP(2-)  (intracellular)
   Genes: AN4258_2

11. UMP:diphosphate phospho-alpha-D-ribosyltransferase, EC 2.4.2.9
   uracil + 5-phosphoribosyl diphosphate <-> diphosphate(3-) + UMP(2-)  (intracellular)
   Genes: AN2133_2 or AN8869_2

12. Deoxycytidine triphosphate:DNA deoxynucleotidyltransferase (DNA-directed), EC 2.7.7.7
   diphosphate(3-) + DNA <-> dCTP(3-) + DNA  (intracellular)
   Genes: AN0260_2 or AN2446_2 or AN3033_2 or AN3067_2 or AN3857_2 or AN5932_2 or AN6855_2 or AN7308_2 or AN7325_2 or AN7439_2 or AN0040_2 or AN4789_2

13. dCTP:uridine 5'-phosphotransferase, EC 2.7.1.48
   2 H(+) + dCDP + UMP(2-) <-> uridine + dCTP(3-)  (intracellular)
   Genes: AN7502_2

14. dCTP:cytidine 5'-phosphotransferase, EC 2.7.1.48
   2 H(+) + CMP + dCDP <-> cytidine + dCTP(3-)  (intracellular)
   Genes: AN7502_2

15. ATP:cytidine 5'-phosphotransferase, EC 2.7.1.-, 2.7.1.48, 2.7.1.76
   H(+) + CMP + ADP <-> ATP + cytidine  (intracellular)
   Genes: AN7502_2

16. UTP:cytidine 5'-phosphotransferase, EC 2.7.1.48
   2 H(+) + UDP + CMP <-> UTP (3-) + cytidine  (intracellular)
   Genes: AN7502_2

17. GTP:cytidine 5'-phosphotransferase, EC 2.7.1.-, 2.7.1.48
   H(+) + cytidine + GTP <-> H(+) + GDP(2-) + CMP  (intracellular)
   Genes: AN7502_2

18. GTP:uridine 5'-phosphotransferase, EC 2.7.1.48
   H(+) + uridine + GTP <-> H(+) + GDP(2-) + UMP(2-)  (intracellular)
   Genes: AN7502_2

19. ATP:uridine 5'-phosphotransferase, EC 2.7.1.48
   H(+) + ADP + UMP(2-) <-> uridine + ATP  (intracellular)
   Genes: AN7502_2

20. UTP:uridine 5'-phosphotransferase, EC 2.7.1.48
   2 H(+) + UDP + UMP(2-) <-> UTP (3-) + uridine  (intracellular)
   Genes: AN7502_2

21. ITP:uridine 5'-phosphotransferase, EC 2.7.1.48
   2 H(+) + UMP(2-) + IDP <-> uridine + ITP(3-)  (intracellular)
   Genes: AN7502_2

22. ITP:cytidine 5'-phosphotransferase, EC 2.7.1.48
   2 H(+) + CMP + IDP <-> cytidine + ITP(3-)  (intracellular)
   Genes: AN7502_2

23. dATP:cytidine 5'-phosphotransferase, EC 2.7.1.48
   H(+) + CMP + dADP <-> dATP + cytidine  (intracellular)
   Genes: AN7502_2

24. dGTP:cytidine 5'-phosphotransferase, EC 2.7.1.48
   2 H(+) + CMP + dGDP <-> cytidine + dGTP(3-)  (intracellular)
   Genes: AN7502_2

25. dTTP:cytidine 5'-phosphotransferase, EC 2.7.1.48
   2 H(+) + dTDP + CMP <-> cytidine + dTTP(3-)  (intracellular)
   Genes: AN7502_2

26. dUTP:cytidine 5'-phosphotransferase, EC 2.7.1.48
   2 H(+) + CMP + dUDP <-> cytidine + dUTP(3-)  (intracellular)
   Genes: AN7502_2

27. Cytidine-5'-monophosphate phosphohydrolase, EC 3.1.3.1, 3.1.3.2, 3.1.3.5
   H2O + CMP <-> cytidine + phosphate  (intracellular)
   Genes: AN5939_2

28. dUTP:uridine 5'-phosphotransferase, EC 2.7.1.48
   2 H(+) + dUDP + UMP(2-) <-> uridine + dUTP(3-)  (intracellular)
   Genes: AN7502_2

29. dUTP nucleotidohydrolase, EC 3.6.1.19, 3.6.1.23
   H2O + dUTP(3-) <-> H(+) + diphosphate(3-) + dUMP  (intracellular)
   Genes: AN0271_2

30. dCMP aminohydrolase, EC 3.5.4.12, 3.5.4.14
   H(+) + H2O + dCMP(2-) <-> NH4(+) + dUMP  (intracellular)
   Genes: AN7429_2

31. ATP:dUMP phosphotransferase, EC 2.7.4.14, 2.7.4.22, 2.7.4.25, 2.7.4.4, 2.7.4.9, 2.7.4.-
   dUDP + ADP <-> dUMP + ATP  (intracellular)
   Genes: AN8213_2

32. 5,10-Methylenetetrahydrofolate:dUMP C-methyltransferase, EC 2.1.1.45
   (6R)-5,10-methylenetetrahydrofolate + dUMP <-> dTMP + dihydrofolate(2-)  (intracellular)
   Genes: AN7028_2

33. ATP:dTMP phosphotransferase, EC 2.7.4.12, 2.7.4.9
   dTDP + ADP <-> dTMP + ATP  (intracellular)
   Genes: AN8213_2

34. Thymidylate 5'-phosphohydrolase, EC 3.1.3.35, 3.1.3.5
   H2O + dTMP <-> thymidine + phosphate  (intracellular)
   Genes: AN5939_2

35. UTP:ammonia ligase (ADP-forming), EC 6.3.4.2
   2 H(+) + CTP(3-) + ADP + phosphate <-> UTP (3-) + NH4(+) + ATP  (intracellular)
   Genes: AN0490_2

36. ATP:UDP phosphotransferase, EC 2.7.4.6
   H(+) + UDP + ATP <-> UTP (3-) + ADP  (intracellular)
   Genes: AN8216_2

37. deoxythymidine triphosphate:DNA deoxynucleotidyltransferase (DNA-directed), EC 2.7.7.7
   diphosphate(3-) + DNA <-> dTTP(3-) + DNA  (intracellular)
   Genes: AN0260_2 or AN2446_2 or AN3033_2 or AN3067_2 or AN3857_2 or AN5932_2 or AN6855_2 or AN7308_2 or AN7325_2 or AN7439_2 or AN0040_2 or AN4789_2

38. dTTP:uridine 5'-phosphotransferase, EC 2.7.1.48
   2 H(+) + dTDP + UMP(2-) <-> uridine + dTTP(3-)  (intracellular)
   Genes: AN7502_2

39. ATP:dTDP phosphotransferase, EC 2.7.4.6
   H(+) + dTDP + ATP <-> dTTP(3-) + ADP  (intracellular)
   Genes: AN8216_2

40. dATP:uridine 5'-phosphotransferase, EC 2.7.1.48
   H(+) + dADP + UMP(2-) <-> dATP + uridine  (intracellular)
   Genes: AN7502_2

41. dGTP:uridine 5'-phosphotransferase, EC 2.7.1.48
   2 H(+) + dGDP + UMP(2-) <-> uridine + dGTP(3-)  (intracellular)
   Genes: AN7502_2

42. Uridine 5'-monophosphate phosphohydrolase, EC 3.1.3.1, 3.1.3.2, 3.1.3.25, 3.1.3.31, 3.1.3.5, 3.1.4.16
   H2O + UMP(2-) <-> uridine + phosphate  (intracellular)
   Genes: AN5939_2

43. ATP:dUDP phosphotransferase, EC 2.7.4.6
   H(+) + ATP + dUDP <-> dUTP(3-) + ADP  (intracellular)
   Genes: AN8216_2

44. ATP:dCDP phosphotransferase, EC 2.7.4.6
   H(+) + ATP + dCDP <-> dCTP(3-) + ADP  (intracellular)
   Genes: AN8216_2

45. (S)-dihydroorotate:quinone oxidoreductase, EC 1.3.5.2
   orotate + a quinol <-> a quinone + (S)-dihydroorotate  (intracellular)
   Genes: AN5909_2

46. (S)-dihydroorotate:NAD+ oxidoreductase, EC 1.3.1.14, 1.3.3.2, 1.3.99.11
   H(+) + NADH(2-) + orotate <-> (S)-dihydroorotate + NAD(+)  (intracellular)
   Genes: AN5909_2

47. 5,6-Dihydrouracil amidohydrolase, EC 3.5.2.2
   H2O + 5,6-dihydrouracil <-> H(+) + N-carbamoyl-beta-alaninate  (intracellular)
   Genes: AN1823_2 or AN8418_2

48. ATP:CDP phosphotransferase, EC 2.7.4.3, 2.7.4.6
   H(+) + CDP + ATP <-> CTP(3-) + ADP  (intracellular)
   Genes: AN8216_2

49. ATP:CMP phosphotransferase, EC 2.7.4.14, 2.7.4.25, 2.7.4.3
   CDP + ADP <-> ATP + CMP  (intracellular)
   Genes: AN4258_2

50. deoxyuridine:orthophosphate 2-deoxy-D-ribosyltransferase, EC 2.4.2.1, 2.4.2.2, 2.4.2.23, 2.4.2.4
   2'-deoxyuridine + phosphate <-> uracil + 2-deoxy-alpha-D-ribose 1-phosphate(2-)  (intracellular)
   Genes: AN6490_2

51. uracil hydro-lyase (adding D-ribose 5-phosphate;pseudouridine-5'-phosphate-forming), EC 3.2.-.-, 4.2.1.70
   H2O + pseudouridine 5'-phosphate(2-) <-> uracil + D-ribose 5-phosphate  (intracellular)
   Genes: AN7471_2

52. 5,6-Dihydrothymine amidohydrolase, EC 3.5.2.2
   H2O + 5,6-dihydrothymine <-> H(+) + 3-ureido-isobutyrate  (intracellular)
   Genes: AN1823_2 or AN8418_2

53. ATP:pseudouridine 5'-phosphotransferase, EC 2.7.1.83
   H(+) + pseudouridine 5'-phosphate(2-) + ADP <-> ATP + pseudouridine  (intracellular)
   Genes: AN7471_2

54. 3-hydroxypropionate:NADP+ oxidoreductase, EC 1.1.1.-, 1.1.1.298
   H(+) + 3-oxopropanoate + NADPH <-> NADP(+) + 3-hydroxypropanoate  (intracellular)
   Genes: AN0179_2

55. NADPH:oxidized-thioredoxin oxidoreductase, EC 1.6.4.5, 1.8.1.9
   H(+) + thioredoxin disulfide + NADPH <-> thioredoxin + NADP(+)  (intracellular)
   Genes: AN3581_2

56. 2'-Deoxyuridine 5'-diphosphate:oxidized-thioredoxin 2'-oxidoreductase, EC 1.17.4.1
   thioredoxin + UDP <-> thioredoxin disulfide + H2O + dUDP  (intracellular)
   Genes: AN0067_2 or AN4380_2

57. 2'-Deoxycytidine diphosphate:oxidized-thioredoxin 2'-oxidoreductase, EC 1.17.4.1
   thioredoxin + CDP <-> thioredoxin disulfide + H2O + dCDP  (intracellular)
   Genes: AN0067_2 or AN4380_2

58. ATP:dCMP phosphotransferase, EC 2.7.4.14, 2.7.4.25, 2.7.4.-
   dCDP + ADP <-> dCMP(2-) + ATP  (intracellular)
   Genes: AN4258_2

59. 2'-Deoxycytidine 5'-monophosphate phosphohydrolase, EC 3.1.3.-, 3.1.3.5
   H2O + dCMP(2-) <-> 2'-deoxycytidine + phosphate  (intracellular)
   Genes: AN5939_2

60. dCDP nucleotidohydrolase, EC 3.6.1.12, 3.6.1.15, 3.6.1.19, 3.6.1.6, 3.6.1.9
   H2O + dCDP <-> H(+) + dCMP(2-) + phosphate  (intracellular)
   Genes: AN4258_2

Subsystem: Pyrimidine metabolism